anthocyanin biosynthesis

Organism: Carica papaya
Source: PapayaCyc enzyme list, placed on PMN pathways by enzyme name (computationally predicted pathway/genome database)

Identifier: PWY-5125
Synonyms: cyanidin 3-O-glucoside biosynthesis
Pathway class: Anthocyanin Biosynthesis
Linked pathways: leucopelargonidin and leucocyanidin biosynthesis; (2R,3S,4S)-leucopelargonidin -> leucopelargonidin and leucocyanidin biosynthesis; (2R,3S,4S)-leucocyanidin -> leucopelargonidin and leucocyanidin biosynthesis
Evidence in the reference record: experimental
References: PMID 11130659, 14561507, 16084717, 15282635, 12828368, 11960739, 11820759, 14552794, 16106293, 11796114, 16494872, 10074715, 11316805, 12240335, 15647808, 15807784, 8819318, 11743081, 3970546, 16464150, 15882656, 12586894, 10938372, 14675436, 11117881, 12789508, 15860424

Summary (from the reference record of this pathway):
General background: Anthocyanins are water-soluble, secondary plant products that constitute a major subgroup (about 15 to 20%) of flavonoids. Almost all vascular plants possess basic anthocyanins such as pelargonidin-3-O-glucoside and cyaniding-3-O-glucoside (this pathway) responsible for the red to magenta coloration of flowers and fruits and delphinidin-3-O-glucoside (anthocyanin biosynthesis (delphinidin 3-O-glucoside)) introducing blue tones to the floral organs of plants [PMID 11130659]. Anthocyanins play important roles as pigments of flowers and fruits in numerous plants across the plant kingdom to attract insects for pollination and act as protectants against UV-B irradiation [PMID 14561507]. They also exhibit anti-oxidant activities and therefore may serve as potential anticancer [PMID 16084717] and anti-arteriosclerosis compounds in human health [PMID 15282635] [PMID 12828368] [PMID 11960739]. Anthocyanines constitute biological active metabolites that also modulate inter-species relationships being intimately connected with the co-existence of plants with, e.g. insects, mammals, and birds [PMID 11820759]. About the pathway: Enzymes: The crucial step in this pathway is the oxidation of leucoanthocyanidins to generate respective cyanidins. Despite of intensive research over the last years (e.g. [PMID 14552794] [PMID 16106293]) this enzymatic step is still not completely understood and requires further study. Anthocyanidin synthase (ANS), a 2-oxoglutarate iron-dependent oxygenase, catalyzes the penultimate step in the biosynthesis of the anthocyanin class of flavonoids [PMID 11796114]. Anthocyanidin synthase catalyzes the in vitro conversion of leucoanthocyanidins to dihydroflavonol and flavonol intermediates (cis- and trans-isoforms) and to a minor degree anthocyanidins. In addition, (+)-catechin was found to be accepted by the ANS forming a 4,4-dimer of the oxidized (+)-catechin [PMID 16494872]. The formation of colored anthocyanidins such as pelargonidin and cyanidin from colorless leucoanthocyanidins (leucopelargonidin, leucocyanidin) was detected by the ANS-catalyzed reaction in the presence of ferrous ion, 2-oxoglutarate and ascorbate, being followed by acidification with HCI [PMID 10074715]. It has been shown that recombinant ANSs from several model plant species, snapdragon, petunia, torenia, and maize, catalyze the formation of anthocyanidins in vitro through a 2-oxoglutarate-dependent oxidation of corresponding leucoanthocyanidins [PMID 11316805]. Assuming that the site of initial oxidation is the same for anthocyanidin and dihydroflavonol formation, evidence is presented for initial oxidation at the C-3 position of the flavonoid C-ring and for two bifurcating steps during catalysis by anthocyanidin synthase [PMID 12240335]. It is assumed that the anthocyanidin synthase proceeds via stereospecific hydroxylation at the C-3 atom of the leucocyanidins which furthermore spontaneously dehydrate and finally form stable isomers, i.e. anthocyanidin pseudobase (3-flaven-2,3-diol). The other enzyme of the pathway, UDPG: flavonoid 3-O-glucosyltransferase (3-UGT) is considered as a final enzyme necessary for producing the earliest stable anthocyanin molecules in plant cells. Glucosylation is one of the most prominent modifications of compounds involved in plant secondary metabolism and often represents final steps within a pathway [PMID 15647808]. Flavonoid 3-O-glucosyltransferases catalyzing red to magenta colored anthocyanins have been identified in many plant genera such as Arabidopsis [PMID 15807784] and Gentiana [PMID 8819318]. Regulation: The flavonoid biosynthetic pathway belongs to one of the most intensely studied areas of plant secondary metabolism [PMID 11743081] and provides probably the best-investigated regulatory system in plants [PMID 15860424]. It has long been suggested that enzymes involved in the phenylpropanoid and flavonoid pathweay form multienzyme complexes that channel substrates towards required metabolic routes and entail a complex regulation [PMID 3970546]. Anthocyanin and proanthocyanin biosynthesis is basically regulated by transcription factors with MYB or helix-loop-helix (HLH) domains and a WD40 protein. Those proteins are able to mutually interact in response to the demand of the plant resulting in the activation of corresponding structural pigmentation genes [PMID 16464150] [PMID 15882656] [PMID 12586894]. Little is known so far what regulates the regulators, but light and plant hormones have been established to be central to the expression of anthocyanin biosynthetic genes [PMID 16464150]. Transport: Anthocyanins are known to be accumulated in vacuoles where the acidic environment finally causes the alteration from colorless to colored pigments. A growing body of evidence specifies that flavonoid synthesis takes place in the cytoplasm indicating that a transport step is involved in the overall biosynthesis scheme [PMID 16464150]. Genes encoding glutathione S-transferases (GST's) linked to the sequestration of anthocyanins into the tonoplast have been found in Petunia (AN9) [PMID 10938372], carnation [PMID 12789508] and Arabidopsis (TT19) [PMID 14675436]. Besides transporters that bind to certain anthocyanins and carry them to the vacuole special intravacuolar bodies, i.e. anthocyanic vacuolar inclusions (AVIs) have been found to be involved in the transport and/or accumulation of anthocyanins. They appear to serve as anthocyanin traps concentrating the pigments (preferentially anthocyanidin 3,5-diglycosides) to a proteinaceous matrix [PMID 11117881].

Reactions in order:
1. a (2R,3S,4S)-leucoanthocyanidin + 2-oxoglutarate + dioxygen => a (4S)- 2,3-dehydroflavan-3,4-diol + succinate + CO2 + H2O (EC 1.14.20.4; RXN-18348)
   enzyme: anthocyanidin synthase, encoded by EVM.TU.SUPERCONTIG_29.41, EVM.TU.SUPERCONTIG_52.110, EVM.TU.SUPERCONTIG_1944.2
2. a (4S)- 2,3-dehydroflavan-3,4-diol + H+ => an anthocyanidin with a 3-hydroxy group + H2O (RXN-18349; spontaneous)
3. UDP-α-D-glucose + an anthocyanidin with a 3-hydroxy group => an anthocyanidin-3-O-β-D-glucoside + UDP + H+ (EC 2.4.1.115; 2.4.1.115-RXN)
   enzyme: anthocyanidin 3-O-glucosyltransferase, encoded by EVM.TU.SUPERCONTIG_95.70, EVM.TU.SUPERCONTIG_64.59, EVM.TU.SUPERCONTIG_158.11, EVM.TU.SUPERCONTIG_158.9, EVM.TU.SUPERCONTIG_8.268

Genes (8): EVM.TU.SUPERCONTIG_29.41, EVM.TU.SUPERCONTIG_52.110, EVM.TU.SUPERCONTIG_1944.2, EVM.TU.SUPERCONTIG_95.70, EVM.TU.SUPERCONTIG_64.59, EVM.TU.SUPERCONTIG_158.11, EVM.TU.SUPERCONTIG_158.9, EVM.TU.SUPERCONTIG_8.268
